Organism: Lactuca sativa
Source: MapMan bin assignment (PLAZA 5.0)

Genes assigned to this bin (7):
Lsat_1_v5_gn_7_92040, Lsat_1_v5_gn_5_126341, Lsat_1_v5_gn_5_125200, Lsat_1_v5_gn_1_77880, Lsat_1_v5_gn_5_26000, Lsat_1_v5_gn_7_101860, Lsat_1_v5_gn_9_100420

MapMan bin: RNA biosynthesis > transcriptional regulation > C2C2 transcription factor superfamily > transcription factor (BBX-DBB)
Identifier: 15.5.1.1
Parent bin: RNA biosynthesis > transcriptional regulation > C2C2 transcription factor superfamily
